Pentose and glucuronate interconversions - Raphidiopsis curvata
KEGG pathway rcs00040
Organism: Raphidiopsis curvata (Prokaryotes > Bacteria > Cyanobacteriota > Raphidiopsis)
Projected from a reference pathway through KEGG orthologs, so not all of it need apply to this organism.
Class: Metabolism > Carbohydrate metabolism

[Reactions]
  UDP-glucose <=> UDP-glucuronate. UDP-glucose + H2O + 2 NAD+ <=> UDP-glucuronate + 2 NADH + 2 H+ (R00286, EC 1.1.1.22). Catalysed by UDPglucose 6-dehydrogenase: NIES932_10460.
  Xylitol <=> D-Xylulose. Xylitol + NAD+ <=> D-Xylulose + NADH + H+ (R01896, EC 1.1.1.14). Catalysed by L-iditol 2-dehydrogenase: NIES932_01230, NIES932_15560.
  D-Ribulose 5-phosphate <=> D-Xylulose 5-phosphate (R01529, EC 5.1.3.1). Catalysed by ribulose-phosphate 3-epimerase: NIES932_20820.
